Pathway: Proteasome - Natranaeroarchaeum sulfidigenes
KEGG pathway hara03050
Organism: Natranaeroarchaeum sulfidigenes (Prokaryotes > Archaea > Methanobacteriota > Natranaeroarchaeum)
Genes are placed on KEGG's reference pathway by orthology. The organism may not use every step.
Class: Genetic Information Processing > Folding, sorting and degradation

Genes
- rpt1 (AArcS_0423): ATP-dependent 26S proteasome regulatory subunit [K03420]
- rpt12 (AArcS_2026): ATP-dependent 26S proteasome regulatory subunit [K03420]
- pre1 (AArcS_1021): 20S proteasome, alpha subunit [K03432; EC 3.4.25.1]
- pre12 (AArcS_1373): 20S proteasome, beta subunit [K03433; EC 3.4.25.1]
